Prelid3b
Organism: Mus musculus (translated from human by orthology)
Identifier: Q9CYY7
Protein name: PRELI domain containing protein 3B

Regulation collected from pathway and interaction resources:
- Signalling regulators without a cited paper, each activates Prelid3b: Adora1, Adora2a, Adrb1, Adrb2, Adrb3, Arrb2, Avpr2, Bfar, Calcrl, Cd44, Crhr1, Drd1, Fshr, Gcgr, Ghrhr, Glp1r, Gnrhr, Gper1, Gpr119, Grm1, Hrh2, Htr4, Lhcgr, Lpar6, Mc2r, Mc3r, Nr1h4, Opn4, Oprm1, Oxtr, Psmg1, Ptger2, Ptgir, Pth1r, Sctr, Spag11b, Tshr [KEGG]
- Ar (Androgen receptor) regulates transcription of Prelid3b [HTRIdb; PMID 20610535]
- Binding partners, no direction known: Triap1 [HINT, IntAct; PMID 27499296, 30850607, 33961781]